Oxidative phosphorylation in Bubalus bubalis

Class: Energy metabolism. Proteins placed by automatic annotation (unreviewed entries).

Member: cytochrome-c oxidase (EC 7.1.1.9). Genes: COX1 (Q5WPA6)
  4 Fe(II)-[cytochrome c] + O2 + 8 H(+)(in) = 4 Fe(III)-[cytochrome c] + 2 H2O + 4 H(+)(out) [RHEA:11436]
